Phenylacetate degradation in Streptomyces radiopugnans

Class: Aromatic compound metabolism. Proteins placed by automatic annotation (unreviewed entries).

Member: phenylacetate--CoA ligase (EC 6.2.1.30). Genes: SAMN05216481_102350 (A0A1H9BFB6)
  2-phenylacetate + ATP + CoA = phenylacetyl-CoA + AMP + diphosphate [RHEA:20956]
